NAD(+) biosynthesis in Bergeyella zoohelcum ATCC 43767

Class: Cofactor biosynthesis. Proteins placed by automatic annotation (unreviewed entries).

Sub-pathway: nicotinate D-ribonucleotide from nicotinate
Step 1 of 1: nicotinate phosphoribosyltransferase (EC 6.3.4.21). Genes: pncB (HMPREF9699_00520, K1LPE0)
  5-phospho-alpha-D-ribose 1-diphosphate + nicotinate + ATP + H2O = nicotinate beta-D-ribonucleotide + ADP + phosphate + diphosphate [RHEA:36163]

Sub-pathway: deamido-NAD(+) from nicotinate D-ribonucleotide
Step 1 of 1: nicotinate-nucleotide adenylyltransferase (EC 2.7.7.18). Genes: nadD (HMPREF9699_00623, K1M700)
  nicotinate beta-D-ribonucleotide + ATP + H(+) = deamido-NAD(+) + diphosphate [RHEA:22860]

Sub-pathway: NAD(+) from deamido-NAD(+) (ammonia route)
Step 1 of 1: NAD(+) synthase (EC 6.3.1.5). Genes: HMPREF9699_01627 (K1LUX2)
  deamido-NAD(+) + NH4(+) + ATP = AMP + diphosphate + NAD(+) + H(+) [RHEA:21188]
